L-valine degradation in Rhodococcus coprophilus

Class: Amino-acid degradation. Proteins placed by automatic annotation (unreviewed entries).

Member: 3-hydroxyisobutyrate dehydrogenase (EC 1.1.1.31). Genes: mmsB1 (NCTC10994_01198, A0A2X4U3M5)
  3-hydroxy-2-methylpropanoate + NAD(+) = 2-methyl-3-oxopropanoate + NADH + H(+) [RHEA:17681]
